MapMan bin: Nucleotide metabolism > pyrimidines > catabolism > alanine aminotransferase (PYD4)
Species: Beta vulgaris subsp. vulgaris
Database: MapMan bin assignment (MapMan store resource 534)
Identifier: 6.2.4.6
Parent bin: Nucleotide metabolism > pyrimidines > catabolism

Genes assigned to this bin (2):
- bv7_157660_txoj
- bv4_076880_wwxp
